Isopentenyl diphosphate biosynthesis via mevalonate pathway in Streptococcus sinensis

Class: Isoprenoid biosynthesis. Proteins placed by automatic annotation (unreviewed entries).

Other members. Genes: SSIN_2000 (A0A0A0DGW1)
